PpGpp biosynthesis in Nocardia neocaledoniensis

Class: Purine metabolism. Proteins placed by automatic annotation (unreviewed entries).

Sub-pathway: ppGpp from GTP
Step 1 of 2: GTP diphosphokinase (EC 2.7.6.5). Genes: DFR69_101340 (A0A317P3H7)
  GTP + ATP = guanosine 3'-diphosphate 5'-triphosphate + AMP [RHEA:22088]
